Organism: Antrostomus carolinensis. Proteins placed by automatic annotation (unreviewed entries).

Member: protein xylosyltransferase (EC 2.4.2.26). Genes: N321_03430 (A0A094K8K5)
  L-seryl-[protein] + UDP-alpha-D-xylose = 3-O-(beta-D-xylosyl)-L-seryl-[protein] + UDP + H(+) [RHEA:50192]

Pathway: chondroitin sulfate biosynthesis (glycan metabolism) in Antrostomus carolinensis.
